# Sulfur relay system - Breoghania sp. L-A4
KEGG pathway brn04122
Organism: Breoghania sp. L-A4 (Prokaryotes > Bacteria > Alphaproteobacteria > Breoghania)
Derived from the reference map by orthology, which does not show that the pathway is active here.
Class: Genetic Information Processing > Folding, sorting and degradation

## Interactions and regulation (reference wiring, genes placed by orthology)
D1F64_11155 [iscS] activates D1F64_08615 [TST]/D1F64_13850 [TST].
D1F64_11155 [iscS] activates D1F64_00840 [tusA].
moaD binds moeB.
moaD activates D1F64_17260 [MOCS2B].
D1F64_11155 [iscS] activates moeB.

## Genes
D1F64_11155: cysteine desulfurase [K04487; EC 2.8.1.7]
D1F64_08615: sulfurtransferase [K01011; EC 2.8.1.1, 2.8.1.2]
D1F64_13850: 3-mercaptopyruvate sulfurtransferase [K01011; EC 2.8.1.1, 2.8.1.2]
D1F64_00840: sulfurtransferase TusA family protein [K04085; EC 2.8.1.-]
mnmA (D1F64_17570): tRNA 2-thiouridine(34) synthase MnmA [K00566; EC 2.8.1.13]
D1F64_17260: molybdenum cofactor biosynthesis protein MoaE [K03635; EC 2.8.1.12]
moaA (D1F64_08890): GTP 3',8-cyclase MoaA [K03639; EC 4.1.99.22]
moaD (D1F64_17255): molybdopterin converting factor subunit 1 [K03636]
moeB (D1F64_00595): molybdopterin-synthase adenylyltransferase MoeB [K21029; EC 2.7.7.80]
moaC (D1F64_10605): cyclic pyranopterin monophosphate synthase MoaC [K03637; EC 4.6.1.17]
moaB (D1F64_05050): molybdenum cofactor biosynthesis protein B [K03638; EC 2.7.7.75]
